Organism: Populus trichocarpa
Source: PlantGSEA

Genes (15):
- Potri.001G157000
- Potri.018G152100
- Potri.016G098200
- Potri.017G154800
- Potri.003G108500
- Potri.001G124800
- Potri.001G235300
- Potri.001G186700
- Potri.003G077800
- Potri.008G050700
- Potri.009G005400
- Potri.009G027200
- Potri.010G209900
- Potri.T156000
- Potri.006G239700

Gene list: KEGG_AQUAPORIN_TIP
aquaporin TIP
